Organism: Manihot esculenta
Source: CassavaCyc table of unknown date (computationally predicted pathway/genome database)

Reaction steps:
1. oxaloacetate + L-glutamate <=> L-aspartate + 2-oxoglutarate (EC 2.6.1.1)
   enzyme: aspartate transaminase, encoded by Manes.01G130700, Manes.03G011100, Manes.03G022400, Manes.03G061000, Manes.03G061100, Manes.08G172500, Manes.12G138300, Manes.16G126700
2. L-aspartate + ATP => L-aspartyl-4-phosphate + ADP (EC 2.7.2.4)
   enzyme: aspartate kinase, encoded by Manes.11G077200, Manes.12G153700
3. L-aspartyl-4-phosphate + NADPH + H+ <=> L-aspartate 4-semialdehyde + phosphate + NADP+ (EC 1.2.1.11)
   enzyme: aspartate-semialdehyde dehydrogenase, encoded by Manes.15G135500
4. L-aspartate 4-semialdehyde + NAD(P)H + H+ => L-homoserine + NAD(P)+ (EC 1.1.1.3)
   enzyme: homoserine dehydrogenase, encoded by Manes.02G201600, Manes.12G153700, Manes.18G116300, Manes.S033500
5. L-homoserine + ATP => H+ + O-phospho-L-homoserine + ADP (EC 2.7.1.39)
   enzyme: homoserine kinase, encoded by Manes.01G017200
6. O-phospho-L-homoserine + H2O => phosphate + L-threonine (EC 4.2.3.1)
   enzyme: threonine synthase, encoded by Manes.11G022700, Manes.16G098600
7. L-threonine => (Z)-2-aminobutenoate + H2O
   enzyme: Manes.08G017400, encoded by Manes.08G017400
   enzyme: Manes.09G047600, encoded by Manes.09G047600
8. (Z)-2-aminobutenoate => 2-iminobutanoate (spontaneous)
9. 2-iminobutanoate + H2O => 2-oxobutanoate + ammonium (EC 3.5.99.10; spontaneous)
   follows step 7
10. H+ + pyruvate + 2-oxobutanoate => (S)-2-aceto-2-hydroxybutanoate + CO2 (EC 2.2.1.6)
   no enzyme is linked to this step in the database
   follows step 7
11. H+ + (S)-2-aceto-2-hydroxybutanoate + NADPH => (R)-2,3-dihydroxy-3-methylpentanoate + NADP+ (EC 1.1.1.86)
   no enzyme is linked to this step in the database
12. (R)-2,3-dihydroxy-3-methylpentanoate => (3S)-3-methyl-2-oxopentanoate + H2O (EC 4.2.1.9)
   no enzyme is linked to this step in the database
13. L-glutamate + (3S)-3-methyl-2-oxopentanoate => L-isoleucine + 2-oxoglutarate (EC 2.6.1.42)
   enzyme: isoleucine transaminase, encoded by Manes.09G164000

Genes (20): Manes.01G130700, Manes.03G011100, Manes.03G022400, Manes.03G061000, Manes.03G061100, Manes.08G172500, Manes.12G138300, Manes.16G126700, Manes.11G077200, Manes.12G153700, Manes.15G135500, Manes.02G201600, Manes.18G116300, Manes.S033500, Manes.01G017200, Manes.11G022700, Manes.16G098600, Manes.08G017400, Manes.09G047600, Manes.09G164000

This is the pathway superpathway of L-isoleucine biosynthesis I

Identifier: PWY-3001
Pathway class: L-isoleucine Biosynthesis
Sub-pathways: L-isoleucine biosynthesis I (from threonine); L-threonine biosynthesis; L-homoserine biosynthesis; L-aspartate biosynthesis
Linked pathways: oxaloacetate -> TCA cycle I (prokaryotic)
Evidence in the reference record: computational

Summary (from the reference record of this pathway):
In AraCyc: This pathway has been computationally predicted to exist in Arabidopsis thaliana and has been filtered through a preliminary screen of human curation, during which it was assessed, based on various cues found in the literature (e.g.: chemical compounds found in Arabidopsis; mention of pathway/reactions), that the pathway might be relevant in Arabidopsis. Nevertheless, its existence in Arabidopsis requires to be experimentally ascertained. Further curation will ensue to confirm the first pass of validation.
